Organism: Maribacter spongiicola. Proteins placed by automatic annotation (unreviewed entries).

Other members. Genes: CLV90_0506 (A0A4R7K5H3)

Pathway: staphyloxanthin biosynthesis (carotenoid biosynthesis) in Maribacter spongiicola.
